Pathway: Other types of O-glycan biosynthesis - Micromonospora maris
KEGG pathway vma00514
Organism: Micromonospora maris (Prokaryotes > Bacteria > Actinomycetota > Micromonospora)
Projected from a reference pathway through KEGG orthologs, so not all of it need apply to this organism.
Class: Metabolism > Glycan biosynthesis and metabolism

Reactions
  Dolichyl phosphate D-mannose + [Protein]-L-serine <=> Dolichyl phosphate + G13027 (R07620, EC 2.4.1.109). Catalysed by dolichyl-phosphate-mannose-protein mannosyltransferase: VAB18032_08430.
